Trehalose biosynthesis in Patulibacter medicamentivorans

Class: Glycan biosynthesis. Proteins placed by automatic annotation (unreviewed entries).

Member: trehalose-phosphatase (EC 3.1.3.12). Genes: PAI11_32790 (H0E8W5)
  alpha,alpha-trehalose 6-phosphate + H2O = alpha,alpha-trehalose + phosphate [RHEA:23420]
